Hyaluronan biosynthesis in Hippocampus comes

Class: Glycan biosynthesis. Proteins placed by automatic annotation (unreviewed entries).

Member: hyaluronan synthase (EC 2.4.1.212). Genes: ENSHCOG00000010115.1 (A0A3Q2Y4U3)
  [hyaluronan](n) + UDP-N-acetyl-alpha-D-glucosamine = N-acetyl-beta-D-glucosaminyl-(1->4)-[hyaluronan](n) + UDP + H(+) [RHEA:20465]
  N-acetyl-beta-D-glucosaminyl-(1->4)-[hyaluronan](n) + UDP-alpha-D-glucuronate = [hyaluronan](n+1) + UDP + H(+) [RHEA:12528]
